A KEGG organism pathway
Organism: Candidatus Portiera aleyrodidarum BT-B-HRs (Prokaryotes > Bacteria > other Gammaproteobacteria > Portiera)
Projected from a reference pathway through KEGG orthologs, so not all of it need apply to this organism.

Reactions
  Ubiquinone + NADH + H+ => Ubiquinol + NAD+. Ubiquinone + NADH + H+ + 4 H+ <=> Ubiquinol + NAD+ + 4 H+ (R11945, EC 7.1.1.2). Catalysed by NADH-quinone oxidoreductase subunit A: nuoA (B186_015); NADH-quinone oxidoreductase subunit B: nuoB (B186_014); NADH-quinone oxidoreductase subunit E: nuoE (B186_012); NADH-quinone oxidoreductase subunit F: nuoF (B186_011); NADH-quinone oxidoreductase subunit G: nuoG (B186_010); NADH-quinone oxidoreductase subunit H: nuoH (B186_009); NADH-quinone oxidoreductase subunit I: nuoI (B186_008); NADH-quinone oxidoreductase subunit J: nuoJ (B186_007); NADH-quinone oxidoreductase subunit K: nuoK (B186_006); NADH-quinone oxidoreductase subunit L: nuoL (B186_005); NADH-quinone oxidoreductase subunit M: nuoM (B186_004); NADH-quinone oxidoreductase subunit N: nuoN (B186_003); NADH-quinone oxidoreductase subunit C/D: nuoC (B186_013).

Other genes on the map
  atpB (B186_027): F-type H+-transporting ATPase subunit a [K02108]
  atpF (B186_029): F-type H+-transporting ATPase subunit b [K02109]
  atpE (B186_028): F-type H+-transporting ATPase subunit c [K02110]
  atpA (B186_031): F-type H+/Na+-transporting ATPase subunit alpha [K02111; EC 7.1.2.2, 7.2.2.1]
  atpD (B186_033): F-type H+/Na+-transporting ATPase subunit beta [K02112; EC 7.1.2.2, 7.2.2.1]
  atpH (B186_030): F-type H+-transporting ATPase subunit delta [K02113]
  atpC (B186_034): F-type H+-transporting ATPase subunit epsilon [K02114]
  atpG (B186_032): F-type H+-transporting ATPase subunit gamma [K02115]
  cyoE (B186_138): heme o synthase [K02257; EC 2.5.1.141]
  cyoA (B186_134): cytochrome o ubiquinol oxidase subunit II [K02297; EC 7.1.1.3]
  cyoB (B186_135): cytochrome o ubiquinol oxidase subunit I [K02298; EC 7.1.1.3]
  cyoC (B186_136): cytochrome o ubiquinol oxidase subunit III [K02299]
  cyoD (B186_137): cytochrome o ubiquinol oxidase subunit IV [K02300]

The pathway described above: Oxidative phosphorylation - Candidatus Portiera aleyrodidarum BT-B-HRs
KEGG pathway ple00190
Class: Metabolism > Energy metabolism

Modules complete in this genome
  NADH:quinone oxidoreductase, prokaryotes (M00144)
  Cytochrome o ubiquinol oxidase (M00417)
  F-type ATPase, prokaryotes and chloroplasts (M00157)
